Organism: Ligilactobacillus ruminis ATCC 27782. Proteins placed by automatic annotation (unreviewed entries).

Sub-pathway: IMP from 5-formamido-1-(5-phospho-D-ribosyl)imidazole-4-carboxamide
Step 1 of 1: IMP cyclohydrolase (EC 3.5.4.10); phosphoribosylaminoimidazolecarboxamide formyltransferase (EC 2.1.2.3). Genes: purH (LRC_11270, G2SP76)
  IMP + H2O = 5-formamido-1-(5-phospho-D-ribosyl)imidazole-4-carboxamide [RHEA:18445]
  (6R)-10-formyltetrahydrofolate + 5-amino-1-(5-phospho-beta-D-ribosyl)imidazole-4-carboxamide = 5-formamido-1-(5-phospho-D-ribosyl)imidazole-4-carboxamide + (6S)-5,6,7,8-tetrahydrofolate [RHEA:22192]

Sub-pathway: N(1)-(5-phospho-D-ribosyl)glycinamide from 5-phospho-alpha-D-ribose 1-diphosphate
Step 1 of 2: amidophosphoribosyltransferase (EC 2.4.2.14). Genes: purF (LRC_11300, G2SP79)
  5-phospho-beta-D-ribosylamine + L-glutamate + diphosphate = 5-phospho-alpha-D-ribose 1-diphosphate + L-glutamine + H2O [RHEA:14905]
Step 2 of 2: phosphoribosylamine--glycine ligase (EC 6.3.4.13). Genes: purD (LRC_11260, G2SP75)
  5-phospho-beta-D-ribosylamine + glycine + ATP = N(1)-(5-phospho-beta-D-ribosyl)glycinamide + ADP + phosphate + H(+) [RHEA:17453]

Sub-pathway: N(2)-formyl-N(1)-(5-phospho-D-ribosyl)glycinamide from N(1)-(5-phospho-D-ribosyl)glycinamide (10-formyl THF route)
Step 1 of 1: phosphoribosylglycinamide formyltransferase 1 (EC 2.1.2.2). Genes: purN (LRC_11280, G2SP77)
  N(1)-(5-phospho-beta-D-ribosyl)glycinamide + (6R)-10-formyltetrahydrofolate = N(2)-formyl-N(1)-(5-phospho-beta-D-ribosyl)glycinamide + (6S)-5,6,7,8-tetrahydrofolate + H(+) [RHEA:15053]

Sub-pathway: 5-amino-1-(5-phospho-D-ribosyl)imidazole from N(2)-formyl-N(1)-(5-phospho-D-ribosyl)glycinamide
Step 1 of 2: phosphoribosylformylglycinamidine synthase (EC 6.3.5.3). Genes: purL (LRC_11310, G2SP80), purS (LRC_11330, G2SP82)
  N(2)-formyl-N(1)-(5-phospho-beta-D-ribosyl)glycinamide + L-glutamine + ATP + H2O = 2-formamido-N(1)-(5-O-phospho-beta-D-ribosyl)acetamidine + L-glutamate + ADP + phosphate + H(+) [RHEA:17129]
Step 1 of 2: phosphoribosylformylglycinamidine synthase (EC 6.3.5.3); glutaminase (EC 3.5.1.2). Genes: purQ (LRC_11320, G2SP81)
  N(2)-formyl-N(1)-(5-phospho-beta-D-ribosyl)glycinamide + L-glutamine + ATP + H2O = 2-formamido-N(1)-(5-O-phospho-beta-D-ribosyl)acetamidine + L-glutamate + ADP + phosphate + H(+) [RHEA:17129]
  L-glutamine + H2O = L-glutamate + NH4(+) [RHEA:15889]
Step 2 of 2: phosphoribosylformylglycinamidine cyclo-ligase (EC 6.3.3.1). Genes: purM (LRC_11290, G2SP78)
  2-formamido-N(1)-(5-O-phospho-beta-D-ribosyl)acetamidine + ATP = 5-amino-1-(5-phospho-beta-D-ribosyl)imidazole + ADP + phosphate + H(+) [RHEA:23032]

Sub-pathway: 5-amino-1-(5-phospho-D-ribosyl)imidazole-4-carboxylate from 5-amino-1-(5-phospho-D-ribosyl)imidazole (N5-CAIR route)
Step 1 of 2: 5-(carboxyamino)imidazole ribonucleotide synthase (EC 6.3.4.18). Genes: purK (LRC_11380, G2SP87)
  5-amino-1-(5-phospho-beta-D-ribosyl)imidazole + hydrogencarbonate + ATP = 5-carboxyamino-1-(5-phospho-D-ribosyl)imidazole + ADP + phosphate + 2 H(+) [RHEA:19317]
Step 2 of 2: 5-(carboxyamino)imidazole ribonucleotide mutase (EC 5.4.99.18). Genes: purE (LRC_11390, G2SP88)
  5-carboxyamino-1-(5-phospho-D-ribosyl)imidazole + H(+) = 5-amino-1-(5-phospho-D-ribosyl)imidazole-4-carboxylate [RHEA:13193]

Sub-pathway: 5-amino-1-(5-phospho-D-ribosyl)imidazole-4-carboxamide from 5-amino-1-(5-phospho-D-ribosyl)imidazole-4-carboxylate
Step 1 of 2: phosphoribosylaminoimidazolesuccinocarboxamide synthase (EC 6.3.2.6). Genes: purC (LRC_11340, G2SP83)
  5-amino-1-(5-phospho-D-ribosyl)imidazole-4-carboxylate + L-aspartate + ATP = (2S)-2-[5-amino-1-(5-phospho-beta-D-ribosyl)imidazole-4-carboxamido]succinate + ADP + phosphate + 2 H(+) [RHEA:22628]
Step 2 of 2: adenylosuccinate lyase (EC 4.3.2.2). Genes: purB (LRC_11370, G2SP86)
  (2S)-2-[5-amino-1-(5-phospho-beta-D-ribosyl)imidazole-4-carboxamido]succinate = 5-amino-1-(5-phospho-beta-D-ribosyl)imidazole-4-carboxamide + fumarate [RHEA:23920]
  N(6)-(1,2-dicarboxyethyl)-AMP = fumarate + AMP [RHEA:16853]

Pathway: IMP biosynthesis via de novo pathway (purine metabolism) in Ligilactobacillus ruminis ATCC 27782.
